Phytohormone action > brassinosteroid > biosynthesis > steroid 5-alpha-reductase (DET2)
Marchantia polymorpha, MapMan bin assignment (PLAZA 5.0)

Identifier: 11.3.1.3
Parent bin: Phytohormone action > brassinosteroid > biosynthesis

Genes assigned to this bin (1):
- Mapoly0170s0018
